Protein glycosylation in Billgrantia gudaonensis

Class: Protein modification. Proteins placed by automatic annotation (unreviewed entries).

Other members. Genes: SAMN04487954_104147 (A0A1G8SZL0)
